Organism: Sphingomonas alpina. Proteins placed by automatic annotation (unreviewed entries).

Member: glucose-6-phosphate isomerase (EC 5.3.1.9). Genes: pgi (H3Z74_01325, A0A7H0LJS2)
  alpha-D-glucose 6-phosphate = beta-D-fructose 6-phosphate [RHEA:11816]
Member: phosphoenolpyruvate carboxykinase (ATP) (EC 4.1.1.49). Genes: pckA (H3Z74_08860, A0A7H0LNI8)
  oxaloacetate + ATP = phosphoenolpyruvate + ADP + CO2 [RHEA:18617]

Pathway: gluconeogenesis (carbohydrate biosynthesis) in Sphingomonas alpina.
